Pyridoxine 5'-phosphate biosynthesis in Succinivibrio dextrinosolvens DSM 3072

Class: Cofactor biosynthesis. Proteins placed by automatic annotation (unreviewed entries).

Sub-pathway: pyridoxine 5'-phosphate from D-erythrose 4-phosphate
Step 3 of 5: phosphoserine transaminase (EC 2.6.1.52). Genes: serC (SAMN02745213_01750, A0A1T4VMG1)
  4-(phosphooxy)-L-threonine + 2-oxoglutarate = (R)-3-hydroxy-2-oxo-4-phosphooxybutanoate + L-glutamate [RHEA:16573]
  O-phospho-L-serine + 2-oxoglutarate = 3-phosphooxypyruvate + L-glutamate [RHEA:14329]
